Gluconeogenesis in Stentor coeruleus

Class: Carbohydrate biosynthesis. Proteins placed by automatic annotation (unreviewed entries).

Member: triose-phosphate isomerase (EC 5.3.1.1). Genes: SteCoe_28243 (A0A1R2B8Q9), SteCoe_25239 (A0A1R2BFU0), SteCoe_5801 (A0A1R2CRL1)
  D-glyceraldehyde 3-phosphate = dihydroxyacetone phosphate [RHEA:18585]
Member: phosphoenolpyruvate carboxykinase (ATP) (EC 4.1.1.49). Genes: SteCoe_13919 (A0A1R2C766), SteCoe_7254 (A0A1R2CN04), SteCoe_853 (A0A1R2D3C9)
  oxaloacetate + ATP = phosphoenolpyruvate + ADP + CO2 [RHEA:18617]
